# Quorum sensing - Adhaeribacter radiodurans
KEGG pathway add02024
Organism: Adhaeribacter radiodurans (Prokaryotes > Bacteria > Bacteroidota > Adhaeribacter)
Genes are placed on KEGG's reference pathway by orthology. The organism may not use every step.
Class: Cellular Processes > Cellular community - prokaryotes

## Genes
  HUW48_14930: anthranilate synthase component I family protein [K01657; EC 4.1.3.27]
  HUW48_14920: aminodeoxychorismate/anthranilate synthase component II [K01658; EC 4.1.3.27]
  HUW48_24420: PhzF family phenazine biosynthesis protein [K06998; EC 5.3.3.17]
  HUW48_18750: ABC transporter substrate-binding protein [K02055]
  HUW48_18740: ABC transporter permease subunit [K02053]
  HUW48_18745: ABC transporter permease subunit [K02054]
  HUW48_21660: gliding motility-associated C-terminal domain-containing protein [K20276]
  HUW48_26625: Ig-like domain-containing protein [K20276]
  HUW48_02770: long-chain fatty acid--CoA ligase [K01897; EC 6.2.1.3]
  HUW48_22180: long-chain fatty acid--CoA ligase [K01897; EC 6.2.1.3]
  HUW48_09875: cyclic nucleotide-binding domain-containing protein [K10914]
  HUW48_16125: beta-mannosidase [K01218; EC 3.2.1.78]
  ribD (HUW48_25870): bifunctional diaminohydroxyphosphoribosylaminopyrimidine deaminase/5-amino-6-(5-phosphoribosylamino)uracil reductase RibD [K11752; EC 3.5.4.26, 1.1.1.193]
  HUW48_26095: DMT family transporter [K09936]
  HUW48_11765: TolC family protein [K18139]
  HUW48_17310: TolC family protein [K18139]
  HUW48_22605: ABC transporter substrate-binding protein [K02035]
  HUW48_18265: ABC transporter permease [K02033]
  HUW48_22600: ABC transporter permease [K02033]
  HUW48_22595: ABC transporter permease [K02034]
  HUW48_26440: ABC transporter permease [K02034]
  HUW48_25045: ABC transporter ATP-binding protein [K02031]
  yidC (HUW48_08025): membrane protein insertase YidC [K03217]
  secDF (HUW48_15900): protein translocase subunit SecDF [K12257]
  secE (HUW48_20620): preprotein translocase subunit SecE [K03073]
  secG (HUW48_09635): preprotein translocase subunit SecG [K03075]
  secY (HUW48_20450): preprotein translocase subunit SecY [K03076]
  yajC (HUW48_16390): preprotein translocase subunit YajC [K03210]
  secA (HUW48_20345): preprotein translocase subunit SecA [K03070; EC 7.4.2.8]
  ftsY (HUW48_04125): signal recognition particle-docking protein FtsY [K03110]
  ffh (HUW48_13395): signal recognition particle protein [K03106; EC 3.6.5.4]
  HUW48_08405: response regulator transcription factor [K07692]
  HUW48_14385: phospholipase C, phosphocholine-specific [K01114; EC 3.1.4.3]
